Organism: Pigmentiphaga kullae. Proteins placed by automatic annotation (unreviewed entries).

Sub-pathway: (R)-pantoate from 3-methyl-2-oxobutanoate
Step 1 of 2: 3-methyl-2-oxobutanoate hydroxymethyltransferase (EC 2.1.2.11). Genes: panB (EV675_5467, A0A4Q7N9M6)
  (6R)-5,10-methylene-5,6,7,8-tetrahydrofolate + 3-methyl-2-oxobutanoate + H2O = 2-dehydropantoate + (6S)-5,6,7,8-tetrahydrofolate [RHEA:11824]
Step 2 of 2: 2-dehydropantoate 2-reductase (EC 1.1.1.169). Genes: EV675_5043 (A0A4Q7N8G9), EV675_3462 (A0A4Q7ND18), EV675_0531 (A0A4Q7NHQ2), EV675_0785 (A0A4Q7NIR2), EV675_1139 (A0A4Q7NJP4), EV675_1225 (A0A4Q7NJY7), EV675_2291 (A0A4Q7NM45), EV675_4789 (A0A4V2F2H3), EV675_4138 (A0A4V2F385)
  (R)-pantoate + NADP(+) = 2-dehydropantoate + NADPH + H(+) [RHEA:16233]

Sub-pathway: beta-alanine from L-aspartate
Step 1 of 1: aspartate 1-decarboxylase (EC 4.1.1.11). Genes: panD (EV675_2545, A0A4Q7NN65)
  L-aspartate + H(+) = beta-alanine + CO2 [RHEA:19497]

Sub-pathway: (R)-pantothenate from (R)-pantoate and beta-alanine
Step 1 of 1: pantoate--beta-alanine ligase (AMP-forming) (EC 6.3.2.1). Genes: panC (EV675_2147, A0A4Q7NLZ7)
  (R)-pantoate + beta-alanine + ATP = (R)-pantothenate + AMP + diphosphate + H(+) [RHEA:10912]

Pathway: (R)-pantothenate biosynthesis (cofactor biosynthesis) in Pigmentiphaga kullae.
